Protein translocation > nucleus > nucleocytoplasmic transport > cargo receptor activities > export karyopherin (XPO2)
Utricularia gibba, MapMan bin assignment (PLAZA 5.0)

Identifier: 23.5.1.2.10
Parent bin: Protein translocation > nucleus > nucleocytoplasmic transport > cargo receptor activities

Genes assigned to this bin (1):
- unitig_736.g22809
